A KEGG organism pathway
Organism: Xiamenia xianingshaonis (Prokaryotes > Bacteria > Actinomycetota > Xiamenia)
Projected from a reference pathway through KEGG orthologs, so not all of it need apply to this organism.

[Reactions]
  Oxaloacetate + Propanoyl-CoA <=> 2-Methylcitrate. 2-Methylcitrate + CoA <=> Propanoyl-CoA + Oxaloacetate + H2O (R00931, EC 2.3.3.5). Catalysed by 2-methylcitrate synthase: J7S26_00085.
  Propanoyl-CoA <=> Propionyladenylate. Propionyladenylate + CoA <=> AMP + Propanoyl-CoA (R00926, EC 6.2.1.1). Catalysed by acetyl-CoA synthetase: J7S26_02945, J7S26_02980.
  Propionyladenylate <=> Propanoate. ATP + Propanoate <=> Diphosphate + Propionyladenylate (R01354, EC 6.2.1.1). Catalysed by acetyl-CoA synthetase: J7S26_02945, J7S26_02980.
  Propanoyl-CoA => 2-Oxobutanoate. 2 Oxidized ferredoxin + 2-Oxobutanoate + CoA <=> 2 Reduced ferredoxin + Propanoyl-CoA + CO2 + 2 H+ (R01199, EC 1.2.7.1). Catalysed by pyruvate ferredoxin oxidoreductase alpha subunit: porA (J7S26_06130); pyruvate ferredoxin oxidoreductase beta subunit: J7S26_06125.
  Propanoyl phosphate <=> Propanoyl-CoA. Propanoyl-CoA + Orthophosphate <=> Propanoyl phosphate + CoA (R00921, EC 2.3.1.8). Catalysed by phosphate acetyltransferase: pta (J7S26_04550).
  Propanoate <=> Propanoyl phosphate. ATP + Propanoate <=> ADP + Propanoyl phosphate (R01353, EC 2.7.2.1). Catalysed by acetate kinase: J7S26_03800, J7S26_08420.
  Acetyl-CoA => Malonyl-CoA. ATP + Acetyl-CoA + HCO3- <=> ADP + Orthophosphate + Malonyl-CoA (R00742, EC 6.4.1.2). Catalysed by acetyl-CoA carboxylase, biotin carboxylase subunit: accC (J7S26_01370).

Name of this pathway: Propanoate metabolism - Xiamenia xianingshaonis
KEGG pathway ebz00640
Class: Metabolism > Carbohydrate metabolism
